Protein sumoylation in Steatornis caripensis

Class: Protein modification. Proteins placed by automatic annotation (unreviewed entries).

Other members. Genes: Nsmce2 (STECAR_R08102, A0A7K6VUS0), Pias4 (STECAR_R10097, A0A7K6VVF0), Pias2 (STECAR_R04206, A0A7K6W374), Pias3 (STECAR_R10266, A0A7K6WR41), Pias1 (STECAR_R02759, A0A7K6WT21)
